MapMan bin: RNA biosynthesis > RNA polymerase II-dependent transcription > transcription co-activation > SAGA complex > HAT histone acetyltransferase module
Species: Brassica rapa
Database: MapMan bin assignment (PLAZA 5.0)
Identifier: 15.3.4.3.1
Parent bin: RNA biosynthesis > RNA polymerase II-dependent transcription > transcription co-activation > SAGA complex
Child terms with annotated genes: RNA biosynthesis > RNA polymerase II-dependent transcription > transcription co-activation > SAGA complex > HAT histone acetyltransferase module > component GCN5/ADA4 (3); RNA biosynthesis > RNA polymerase II-dependent transcription > transcription co-activation > SAGA complex > HAT histone acetyltransferase module > component ADA2 (3); RNA biosynthesis > RNA polymerase II-dependent transcription > transcription co-activation > SAGA complex > HAT histone acetyltransferase module > component ADA3 (5); RNA biosynthesis > RNA polymerase II-dependent transcription > transcription co-activation > SAGA complex > HAT histone acetyltransferase module > component SGF29 (2)

RNA biosynthesis > RNA polymerase II-dependent transcription > transcription co-activation > SAGA complex > HAT histone acetyltransferase module > component GCN5/ADA4 (3):
- BraA04t16227Z
- BraA04t16230Z
- BraA09t40212Z

RNA biosynthesis > RNA polymerase II-dependent transcription > transcription co-activation > SAGA complex > HAT histone acetyltransferase module > component ADA2 (3):
- BraA03t14075Z
- BraA05t22781Z
- BraA08t33237Z

RNA biosynthesis > RNA polymerase II-dependent transcription > transcription co-activation > SAGA complex > HAT histone acetyltransferase module > component ADA3 (5):
BraA01t00785Z, BraA03t14978Z, BraA03t14979Z, BraA07t27932Z, BraA07t29358Z

RNA biosynthesis > RNA polymerase II-dependent transcription > transcription co-activation > SAGA complex > HAT histone acetyltransferase module > component SGF29 (2):
BraA02t08550Z BraA06t27038Z
